Quorum sensing - Acidithiobacillus ferrianus
KEGG pathway afh02024
Organism: Acidithiobacillus ferrianus (Prokaryotes > Bacteria > other Pseudomonadota > Acidithiobacillus)
The steps and any description are KEGG's general ones. This genome's genes are matched to them by orthology.
Only part of this genome's gene assignments is listed here.
Class: Cellular Processes > Cellular community - prokaryotes

[Genes]
* trpE (GL267_014835): anthranilate synthase component I [K01657; EC 4.1.3.27]
* GL267_013370: long-chain fatty acid--CoA ligase [K01897; EC 6.2.1.3]
* secA (GL267_013350): preprotein translocase subunit SecA [K03070; EC 7.4.2.8]
* secB (GL267_004705): preprotein translocase subunit SecB [K03071]
* secE (GL267_012940): preprotein translocase subunit SecE [K03073]
* secG (GL267_003350): preprotein translocase subunit SecG [K03075]
* secY (GL267_012775): preprotein translocase subunit SecY [K03076]
* ffh (GL267_013850): signal recognition particle subunit SRP54 [K03106; EC 3.6.5.4]
* ftsY (GL267_001530): fused signal recognition particle receptor [K03110]
* yajC (GL267_008005): preprotein translocase subunit YajC [K03210]
* yidC (GL267_015340): YidC/Oxa1 family membrane protein insertase [K03217]
* hfq (GL267_011600): host factor-I protein [K03666]
* ribD (GL267_013015): diaminohydroxyphosphoribosylaminopyrimidine deaminase / 5-amino-6-(5-phosphoribosylamino)uracil reductase [K11752; EC 3.5.4.26, 1.1.1.193]
